Entner-Doudoroff pathway in Frondihabitans PAMC 28766 SR6

Genome GCF_001577365.1 (Actinomycetota); 1 of 1 orthologous groups present.

- Eda, 2-keto-3-deoxy-6-phosphogluconate aldolase (COG0800; EC 4.1.2.14): AX769_RS09230 (WP_066278462.1, 208 aa)
  2-dehydro-3-deoxy-6-phospho-D-gluconate = D-glyceraldehyde 3-phosphate + pyruvate
